Organism: Gloeophyllum trabeum ATCC 11539. Proteins placed by automatic annotation (unreviewed entries).

Other members. Genes: GLOTRDRAFT_94341 (S7Q2Z7), GLOTRDRAFT_75680 (S7Q7N0), GLOTRDRAFT_74909 (S7Q9X1), GLOTRDRAFT_137657 (S7QBG9), GLOTRDRAFT_92556 (S7QCE8), GLOTRDRAFT_72546 (S7QGG5), GLOTRDRAFT_36698 (S7QHC4), GLOTRDRAFT_125688 (S7QKI5), GLOTRDRAFT_101369 (S7RCG0), GLOTRDRAFT_117039 (S7RHD0), GLOTRDRAFT_139020 (S7RNS6), GLOTRDRAFT_137834 (S7RSC4), GLOTRDRAFT_56695 (S7RXK8), GLOTRDRAFT_53796 (S7S555), GLOTRDRAFT_113648 (S7S5H9)

Pathway: protein ubiquitination (protein modification) in Gloeophyllum trabeum ATCC 11539.
